A KEGG organism pathway
Organism: Luteimonas chenhongjianii (Prokaryotes > Bacteria > other Gammaproteobacteria > Luteimonas)
The steps and any description are KEGG's general ones. This genome's genes are matched to them by orthology.
Only part of this genome's gene assignments is listed here.

Reaction sequence 1 (genes listed for only part of it):
(1) L-Aspartate => 4-Phospho-L-aspartate. ATP + L-Aspartate <=> ADP + 4-Phospho-L-aspartate (R00480, EC 2.7.2.4). Catalysed by bifunctional aspartokinase / homoserine dehydrogenase 1: CNR27_01030; bifunctional diaminopimelate decarboxylase / aspartate kinase: CNR27_12545.
(2) 4-Phospho-L-aspartate => L-Aspartate 4-semialdehyde. L-Aspartate 4-semialdehyde + Orthophosphate + NADP+ <=> 4-Phospho-L-aspartate + NADPH + H+ (R02291, EC 1.2.1.11). Catalysed by aspartate-semialdehyde dehydrogenase: CNR27_06950.
(3) L-Aspartate 4-semialdehyde => (2S,4S)-4-Hydroxy-2,3,4,5-tetrahydrodipicolinate. L-Aspartate 4-semialdehyde + Pyruvate <=> (2S,4S)-4-Hydroxy-2,3,4,5-tetrahydrodipicolinate + H2O (R10147, EC 4.3.3.7). Catalysed by 4-hydroxy-tetrahydrodipicolinate synthase: CNR27_06760.
(4) (2S,4S)-4-Hydroxy-2,3,4,5-tetrahydrodipicolinate => 2,3,4,5-Tetrahydrodipicolinate. Reaction R04198 or R04199.
(5) 2,3,4,5-Tetrahydrodipicolinate => N-Succinyl-2-L-amino-6-oxoheptanedioate. Succinyl-CoA + 2,3,4,5-Tetrahydrodipicolinate + H2O <=> CoA + N-Succinyl-2-L-amino-6-oxoheptanedioate (R04365, EC 2.3.1.117). Catalysed by 2,3,4,5-tetrahydropyridine-2,6-dicarboxylate N-succinyltransferase: dapD (CNR27_11485).
(6) N-Succinyl-2-L-amino-6-oxoheptanedioate <=> N-Succinyl-LL-2,6-diaminoheptanedioate. N-Succinyl-LL-2,6-diaminoheptanedioate + 2-Oxoglutarate <=> N-Succinyl-2-L-amino-6-oxoheptanedioate + L-Glutamate (R04475, EC 2.6.1.17). Catalysed by acetylornithine/N-succinyldiaminopimelate aminotransferase: CNR27_01525.
(7) N-Succinyl-LL-2,6-diaminoheptanedioate => LL-2,6-Diaminoheptanedioate. N-Succinyl-LL-2,6-diaminoheptanedioate + H2O <=> Succinate + LL-2,6-Diaminoheptanedioate (R02734, EC 3.5.1.18). Catalysed by succinyl-diaminopimelate desuccinylase: dapE (CNR27_11475).
(8) LL-2,6-Diaminoheptanedioate <=> meso-2,6-Diaminoheptanedioate (R02735, EC 5.1.1.7). Catalysed by diaminopimelate epimerase: CNR27_04345.
(9) meso-2,6-Diaminoheptanedioate => L-Lysine. meso-2,6-Diaminoheptanedioate <=> L-Lysine + CO2 (R00451, EC 4.1.1.20). Catalysed by bifunctional diaminopimelate decarboxylase / aspartate kinase: CNR27_12545.

Further reactions:
- meso-2,6-Diaminoheptanedioate => UDP-N-acetylmuramoyl-L-alanyl-gamma-D-glutamyl-meso-2,6-diaminopimelate. ATP + UDP-N-acetylmuramoyl-L-alanyl-D-glutamate + meso-2,6-Diaminoheptanedioate <=> ADP + Orthophosphate + UDP-N-acetylmuramoyl-L-alanyl-gamma-D-glutamyl-meso-2,6-diaminopimelate (R02788, EC 6.3.2.13). Catalysed by UDP-N-acetylmuramoyl-L-alanyl-D-glutamate--2,6-diaminopimelate ligase: CNR27_05250.
- UDP-N-acetylmuramoyl-L-alanyl-gamma-D-glutamyl-meso-2,6-diaminopimelate => UDP-N-acetylmuramoyl-L-alanyl-D-glutamyl-6-carboxy-L-lysyl-D-alanyl-D-alanine. ATP + UDP-N-acetylmuramoyl-L-alanyl-gamma-D-glutamyl-meso-2,6-diaminopimelate + D-Alanyl-D-alanine <=> ADP + Orthophosphate + UDP-N-acetylmuramoyl-L-alanyl-D-glutamyl-6-carboxy-L-lysyl-D-alanyl-D-alanine (R04617, EC 6.3.2.10). Catalysed by UDP-N-acetylmuramoyl-tripeptide--D-alanyl-D-alanine ligase: CNR27_05255.
- L-Homoserine <=> L-Aspartate 4-semialdehyde. L-Homoserine + NAD+ <=> L-Aspartate 4-semialdehyde + NADH + H+ (R01773, EC 1.1.1.3). Catalysed by homoserine dehydrogenase: CNR27_13595; bifunctional aspartokinase / homoserine dehydrogenase 1: CNR27_01030.
- L-Homoserine <=> L-Aspartate 4-semialdehyde. L-Homoserine + NADP+ <=> L-Aspartate 4-semialdehyde + NADPH + H+ (R01775, EC 1.1.1.3). Catalysed by homoserine dehydrogenase: CNR27_13595; bifunctional aspartokinase / homoserine dehydrogenase 1: CNR27_01030.

The pathway described above: Lysine biosynthesis - Luteimonas chenhongjianii
KEGG pathway lum00300
Class: Metabolism > Amino acid metabolism

Modules complete in this genome:
- Lysine biosynthesis, succinyl-DAP pathway, aspartate => lysine (M00016)
